Path2Models BMID000000141970: Biotin metabolism
Organism: Cryptosporidium hominis TU502
1 reaction and 1 gene.
The model assigns no subsystems; reactions are grouped by the KEGG pathway of their KEGG reaction, so a group may be only a fragment of its pathway. Arrows are two-way because the pipeline did not curate directions.

1. R04869, EC 3.4.-.-
   2 H2O + Holo-[carboxylase] <=> Biocytin + 2 a peptide  (intracellular)
   Genes: Chro.30306
   KEGG R04869